RNA processing > RNA modification > acetylation > adaptor protein
Cardamine hirsuta, MapMan bin assignment (PLAZA 5.0)

Identifier: 16.5.9.2
Parent bin: RNA processing > RNA modification > acetylation

Genes assigned to this bin (1):
- CARHR200690
